One subsystem of EMBL GEMs Micromonospora inyonensis DSM 46123, a genome-scale metabolic model of Micromonospora inyonensis DSM 46123: 22 reactions and 10 genes.
The model file names no subsystems; reactions are grouped by the subsystem or pathway that their identifiers have in BiGG, VMH, KEGG or MetaCyc, so a group may be only a fragment of its pathway.

- N-Acetyl-D-glucosamine(anhydrous)N-Acetylmuramic acid [periplasm] + H+ [periplasm] → N-Acetyl-D-glucosamine(anhydrous)N-Acetylmuramic acid [cytosol] + H+ [cytosol]. GlcNAc-anhMurNAc transport in via proton symport (periplasm), encoded by WP_091461291.1.
- N-Acetyl-D-glucosamine(anhydrous)N-Acetylmuramic acid + H2O → N-Acetyl-D-glucosamine + 1,6-anhydrous-N-Acetylmuramate in the cytosol. N-Acetyl-D-glucosamine(anhydrous)N-Acetylmuramyl beta -1,4-N-acetylglucosaminidase, encoded by WP_091459589.1.
- N-Acetyl-D-glucosamine + ATP → N-Acetyl-D-glucosamine 6-phosphate + ADP + H+ in the cytosol. N-acetylglucosamine kinase (EC 2.7.1.59), no gene assigned.
- 1,6-anhydrous-N-Acetylmuramate + ATP + H2O → N-acetylmuramate 6-phosphate + ADP + H+ in the cytosol. 1,6-anhydrous-N-Acetylmuramate kinase, no gene assigned.
- D-Alanyl-D-alanine + H2O → 2 D-Alanine in the cytosol. D-alanine-D-alanine dipeptidase (EC 3.4.13.22), encoded by WP_091463687.1.
- H2O + Two disacharide linked murein units, pentapeptide crosslinked tetrapeptide (A2pm->D-ala) (middle of chain) → Two linked disacharide pentapeptide and tetrapeptide murein units (uncrosslinked, middle of chain) in the periplasm. Murein D,D-endopeptidase (murein5px4p) (periplasm), encoded by WP_091452908.1 or WP_091457818.1.
- H2O + Three disacharide linked murein units (tetrapeptide crosslinked tetrapeptide (A2pm->D-ala) & tetrapeptide corsslinked tetrapeptide (A2pm->D-ala)) (middle of chain) → Three disacharide linked murein units (tetrapeptide crosslinked tetrapeptide (A2pm->D-ala), one uncrosslinked tetrapaptide) (middle of chain) in the periplasm. Murein D,D-endopeptidase (murein4px4px4p) (periplasm), encoded by WP_091452908.1 or WP_091457818.1.
- Three disacharide linked murein units (tetrapeptide crosslinked tetrapeptide (A2pm->D-ala), one uncrosslinked tetrapaptide) (middle of chain) → N-Acetyl-D-glucosamine(anhydrous)N-Acetylmuramyl-tetrapeptide + Two disacharide linked murein units, tetrapeptide corsslinked tetrapeptide (A2pm->D-ala) (middle of chain) in the periplasm. Murein lytic transglycosylase (murein4px4p4p) (periplasm), no gene assigned.
- N-Acetyl-D-glucosamine(anhydrous)N-Acetylmuramyl-tetrapeptide [periplasm] + H+ [periplasm] → N-Acetyl-D-glucosamine(anhydrous)N-Acetylmuramyl-tetrapeptide [cytosol] + H+ [cytosol]. GlcNAc-anhMurNAc tetrapeptide transport in via proton symport (periplasm), encoded by WP_091461291.1.
- N-Acetyl-D-glucosamine(anhydrous)N-Acetylmuramyl-tetrapeptide + H2O → L-alanine-D-glutamate-meso-2,6-diaminoheptanedioate-D-alanine + N-Acetyl-D-glucosamine(anhydrous)N-Acetylmuramic acid in the cytosol. N-Acetyl-D-glucosamine(anhydrous)N-Acetylmuramyl-tetrapeptide amidase, no gene assigned.
- L-alanine-D-glutamate-meso-2,6-diaminoheptanedioate-D-alanine + H2O → L-alanine-D-glutamate-meso-2,6-diaminoheptanedioate + D-Alanine in the cytosol. Tetrapeptide L,D-carboxypeptidase, encoded by WP_091463335.1.
- L-alanine-D-glutamate-meso-2,6-diaminoheptanedioate + ATP + UDP-N-acetylmuramate → ADP + H+ + Phosphate + UDP-N-acetylmuramoyl-L-alanyl-D-gamma-glutamyl-meso-2,6-diaminopimelate in the cytosol. UDP-N-acetylmuramate:L-alanyl-gamma-D-glutamyl-meso-diaminopimelate ligase, no gene assigned.
- N-Acetyl-D-glucosamine(anhydrous)N-Acetylmuramyl-tetrapeptide + H2O → D-Alanine + N-Acetyl-D-glucosamine(anhydrous)N-Acetylmuramyl-tripeptide in the cytosol. N-Acetyl-D-glucosamine(anhydrous)N-Acetylmuramyl-tetrapeptide L,D-carboxypeptidase, encoded by WP_091463335.1.
- N-Acetyl-D-glucosamine(anhydrous)N-Acetylmuramyl-tripeptide + H2O → N-Acetyl-D-glucosamine + 1,6-anhydrous-N-Acetylmuramyl-tripeptide in the cytosol. N-Acetyl-D-glucosamine(anhydrous)N-Acetylmuramyl-tripeptide beta -1,4-N-acetylglucosaminidase, encoded by WP_091459589.1.
- 1,6-anhydrous-N-Acetylmuramyl-tripeptide + H2O → L-alanine-D-glutamate-meso-2,6-diaminoheptanedioate + 1,6-anhydrous-N-Acetylmuramate in the cytosol. Anhydrous-N-Acetylmuramyl-tripeptide amidase, no gene assigned.
- N-Acetyl-D-glucosamine(anhydrous)N-Acetylmuramyl-tetrapeptide + H2O → N-Acetyl-D-glucosamine + 1,6-anhydrous-N-Acetylmuramyl-tetrapeptide in the cytosol. N-Acetyl-D-glucosamine(anhydrous)N-Acetylmuramyl-tetrapeptide beta -1,4-N-acetylglucosaminidase, encoded by WP_091459589.1.
- 1,6-anhydrous-N-Acetylmuramyl-tetrapeptide + H2O → D-Alanine + 1,6-anhydrous-N-Acetylmuramyl-tripeptide in the cytosol. Anhydrous-N-Acetylmuramyl-tetrapeptide L,D-carboxypeptidase, encoded by WP_091463335.1.
- H2O + Two disacharide linked murein units, tetrapeptide corsslinked tetrapeptide (A2pm->D-ala) (middle of chain) → Two linked disacharide tetrapeptide murein units (uncrosslinked, middle of chain) in the periplasm. Murein D,D-endopeptidase (murein4px4p) (periplasm), encoded by WP_091452908.1 or WP_091457818.1.
- Two linked disacharide tetrapeptide murein units (uncrosslinked, middle of chain) → 2 N-Acetyl-D-glucosamine(anhydrous)N-Acetylmuramyl-tetrapeptide in the periplasm. Murein lytic transglycosylase (murein4p4p) (periplasm), no gene assigned.
- H2O + Two disacharide linked murein units, pentapeptide corsslinked tripeptide (A2pm->A2pm) (middle of chain) → Two linked disacharide pentapeptide and tripeptide murein units (uncrosslinked, middle of chain) in the periplasm. Murein L,D-endopeptidase (murein5px3p) (periplasm), encoded by WP_091450706.1 or WP_091451277.1 or WP_091451585.1 or WP_091458517.1.
- Two linked disacharide tetrapeptide and tripeptide murein units (uncrosslinked, middle of chain) → N-Acetyl-D-glucosamine(anhydrous)N-Acetylmuramyl-tripeptide + N-Acetyl-D-glucosamine(anhydrous)N-Acetylmuramyl-tetrapeptide in the periplasm. Murein lytic transglycosylase (murein4p3p) (periplasm), no gene assigned.
- N-Acetyl-D-glucosamine(anhydrous)N-Acetylmuramyl-tripeptide [periplasm] + H+ [periplasm] → N-Acetyl-D-glucosamine(anhydrous)N-Acetylmuramyl-tripeptide [cytosol] + H+ [cytosol]. GlcNAc-anhMurNAc tripeptide transport in via proton symport (periplasm), encoded by WP_091461291.1.

Genes: WP_091463335.1, WP_091459589.1, WP_091461291.1, WP_091463687.1, WP_091452908.1, WP_091457818.1, WP_091450706.1, WP_091451277.1, WP_091451585.1, WP_091458517.1

Subsystem: Murein Recycling